serotonin and melatonin biosynthesis

Organism: Rosa chinensis
Source: RchinensisCyc enzyme list, placed on PMN pathways by enzyme name (computationally predicted pathway/genome database)

Identifier: PWY-6030
Pathway class: Hormone, Neurotransmitter, and Signaling Molecule Biosynthesis
Evidence in the reference record: computational

Summary (from the reference record of this pathway):
Background Serotonin and melatonin are both derived from the amino acid L-tryptophan. Serotonin is a monoamine neurotransmitter found in the CNS and gut. In the CNS, it is causally involved in the regulation of mood, sleep, appetite, memory and learning [PMID 16615082]. Modulation of serotonin at synapses is the modus operandi of several classes of antidepressants. Serotonin in the periphery is expressed in the enterochromaffin cells of the gastrointestinal tract and regulates gut motility. Released from the enterochromaffin cells, it is taken up by platelets and plays a role in primary homeostasis and cell mediated immune responses [PMID 19630576]. Circulating serotonin derived from peripheral tissues is primarily metabolized in the liver to 5-hydroxyindole acetate, which is excreted in the urine, see serotonin degradation. Melatonin is a hormone regulating a number of different physiological functions including sleep induction, circadian rhythm, oxidative stress and immune response [PMID 9674691]. It is synthesized nocturnally in the pineal gland [PMID 20478436]. About this Pathway The biosynthesis of serotonin and melatonin utilize some common reactions starting from L-tryptophan. Tryptophan hydroxylase catalyzes the rate-limiting step of serotonin biosynthesis, the oxidation of L-tryptophan to 5-hydroxy-L-tryptophan [PMID 12379098]. The reaction, which occurs in the presence of molecular oxygen, requires tetrahydrobiopterin as a cofactor. Aromatic L-amino-acid decarboxylase is a pyridoxal 5-phosphate (PLP)-dependent enzyme that catalyzes the decarboxylation of 5-hydroxy-L-tryptophan to the indoleamine serotonin [PMID 1540578]. Serotonin N-acetyltransferase catalyzes the N-acetylation of serotonin to N-acetylserotonin, the rate-limiting step in melatonin synthesis. It is this enzyme which controls the circadian rhythm of melatonin production by the pineal gland. In all vertebrates, enzyme activity is highest at night time and activity decreases very rapidly upon exposure to light [PMID 9238858]. Rhythms in the mammalian pineal gland are set by afferent information derived from the endogenous clock in the hypothalamic suprachiasmatic nucleus (SCN). Acetylserotonin O-methyltransferase is the last enzyme of the melatonin biosynthesis pathway, catalyzing the transfer of a methyl group from S-adenosyl-L-methionine onto N-acetyl-serotonin, to produce melatonin. Melatonin levels are under strong genetic influence and have heterogeneous expression among individuals [PMID 21517957]. Abnormal melatonin synthesis has been reported as a risk factor for a variety of medical conditions, such as diabetes and psychiatric disorders [PMID 18516223].

Reactions in order:
1. (6R)-L-erythro-5,6,7,8-tetrahydrobiopterin + L-tryptophan + dioxygen => 5-hydroxy-L-tryptophan + 4a-hydroxy-L-erythro-5,6,7,8-tetrahydrobiopterin (EC 1.14.16.4; TRYPTOPHAN-5-MONOOXYGENASE-RXN)
   no enzyme is linked to this step in the database
2. 5-hydroxy-L-tryptophan + H+ => serotonin + CO2 (EC 4.1.1.28; RXN3DJ-170)
   no enzyme is linked to this step in the database
3. acetyl-CoA + serotonin => H+ + coenzyme A + N-acetyl-serotonin (EC 2.3.1.87; RXN3DJ-35528)
   no enzyme is linked to this step in the database
4. S-adenosyl-L-methionine + N-acetyl-serotonin => H+ + S-adenosyl-L-homocysteine + melatonin (EC 2.1.1.4; ACETYLSEROTONIN-O-METHYLTRANSFERASE-RXN)
   enzyme: hydroxyindole O-methyltransferase, encoded by RcHm_v2.0_Chr6g0279261, RcHm_v2.0_Chr6g0279331, RcHm_v2.0_Chr6g0279441

Genes (3): RcHm_v2.0_Chr6g0279261, RcHm_v2.0_Chr6g0279331, RcHm_v2.0_Chr6g0279441
